EMBL GEMs Gemmata obscuriglobus UQM 2246: Cysteine Metabolism
Organism: Gemmata obscuriglobus UQM 2246
15 reactions and 19 genes.
The model file names no subsystems; reactions are grouped by the subsystem or pathway that their identifiers have in BiGG, VMH, KEGG or MetaCyc, so a group may be only a fragment of its pathway.

1. Alanyl aminopeptidase (cys-gly), EC 3.4.13.18
   Cys-Gly + H2O → L-Cysteine + Glycine  (cytosol)
   Genes: WP_010037758.1 or WP_010049603.1 or WP_081471849.1

2. Cysteine synthase  Thiosulfate, EC 2.5.1.47, 2.5.1.49, 4.2.99.8
   O-Acetyl-L-serine + Reduced thioredoxin + Thiosulfate ⇌ Acetate + L-Cysteine + H+ + Sulfite + Oxidized thioredoxin  (cytosol)
   Genes: WP_010039240.1

3. Cysteine Desulfhydrase, EC 4.4.1.8
   L-Cysteine + H2O → Hydrogen sulfide + Ammonium + Pyruvate  (cytosol)
   Genes: WP_010039775.1

4. Cysteine synthase, EC 2.5.1.65
   O-Acetyl-L-serine + Hydrogen sulfide → Acetate + L-Cysteine + H+  (cytosol)
   Genes: WP_010039240.1 or WP_010040788.1

5. Cysteine desulfurase
   L-Cysteine → L-Alanine + Sulfur  (cytosol)
   Genes: WP_010037758.1

6. Cysteine transaminase, EC 2.6.1.3
   2-Oxoglutarate + L-Cysteine ⇌ L-Glutamate + Mercaptopyruvate  (cytosol)
   Genes: WP_010038758.1

7. Cysteine synthase, EC 2.5.1.47, 2.5.1.65
   O-Acetyl-L-serine + Hydrogen sulfide → Acetate + L-Cysteine  (cytosol)
   Genes: WP_010039240.1

8. Sulfite reductase  NADPH2, EC 1.8.1.2
   5 H+ + 3 NADPH + Sulfite → 3 H2O + Hydrogen sulfide + 3 NADP+  (cytosol)
   Genes: WP_010052666.1

9. Sulfate adenyltransferase, EC 2.7.7.4
   ATP + GTP + H2O + Sulfate → Adenosine 5'-phosphosulfate + GDP + Phosphate + Diphosphate  (cytosol)
   Genes: WP_010040244.1 or (WP_010039410.1 and WP_029600908.1)

10. Adenylyl-sulfate kinase, EC 2.7.1.25
   Adenosine 5'-phosphosulfate + ATP → ADP + H+ + 3'-Phosphoadenylyl sulfate  (cytosol)
   Genes: WP_010035046.1 or WP_010039374.1

11. Phosphoadenylyl-sulfate reductase (thioredoxin), EC 1.8.4.8
   3'-Phosphoadenylyl sulfate + Reduced thioredoxin → 2 H+ + Adenosine 3',5'-bisphosphate + Sulfite + Oxidized thioredoxin  (cytosol)
   Genes: WP_010043016.1 or WP_010045974.1

12. 3',5'-bisphosphate nucleotidase, EC 3.1.3.7
   H2O + Adenosine 3',5'-bisphosphate → AMP + Phosphate  (cytosol)
   Genes: WP_010037518.1 or WP_010046881.1

13. Serine O-acetyltransferase, EC 2.3.1.30
   Acetyl-CoA + L-Serine ⇌ O-Acetyl-L-serine + CoA  (cytosol)
   Genes: WP_010042516.1

14. O-acetyl-L-serine sulfhydrylase, EC 2.5.1.47
   O-Acetyl-L-serine + Thiosulfate → Acetate + S-Sulfo-L-cysteine  (cytosol)
   Genes: WP_010035298.1 or WP_010039240.1

15. S-sulfo-L-cysteine sulfite lyase
   2 Reduced glutathione + S-Sulfo-L-cysteine → L-Cysteine + Oxidized glutathione + H+ + Sulfite  (cytosol)